One subsystem of 2060068.4 (emmamglass/ProbioticsAndWomensHealth), a genome-scale metabolic model of Chimaeribacter coloradensis: 3 reactions and 15 genes.
The model file names no subsystems; reactions are grouped by the subsystem or pathway that their identifiers have in BiGG, VMH, KEGG or MetaCyc, so a group may be only a fragment of its pathway.
Gene identifiers with a prefix, such as ddl:Desdi_2924, appear to be sequence matches in KEGG and can belong to other species.

reaction | equation | compartment | EC | gene rule | PMID
3,4-Dihydroxyphenylglycolaldehyde Reductase | 3,4-Dihydroxymandelaldehyde + NADH + H+ <=> 3,4-Dihydroxyphenylethyleneglycol + NAD | cytosol | 1.1.1.1 | ddl:Desdi_2924 or eame:GXP68_17975 or smac:SMDB11_0823 or trb:HB776_05105 or xom:XOO1325 or lbq:CKQ53_14550 or sply:Q5A_014100 or tmo:TMO_b0416 or sli:Slin_4200 or reh:H16_B1699 or efq:DR75_2149 or rei:IE4771_CH02086 | -
3,4-Dihydroxy-L-Phenylalanine:Oxygen 4,5-Oxidoreductase (Recyclizing) | L-Dopa + O2 => 4-(L-Alanin-3-yl)-2-hydroxy-cis,cis-muconate 6-semialdehyde + H+ | cytosol | 1.13.11.-, 1.13.11.29 | yhi:D5F51_19435 or mtv:RVBD_0781 | -
3-Fumarylpyruvate Fumarylhydrolase | 3-Fumarylpyruvate + H2O => Pyruvate + H+ + Fumarate | cytosol | 3.7.1.-, 3.7.1.20, 3.7.1.5 | gao:A2G06_03065 | -

Subsystem: Tyrosine metabolism